Inorganic Ion Transport and Metabolism in Rhizobium arenae MIM27
Subsystem of EMBL GEMs Rhizobium arenae MIM27, a genome-scale metabolic model of Rhizobium arenae MIM27. It holds 45 reactions and 34 genes.
The model file names no subsystems; reactions are grouped by the subsystem or pathway that their identifiers have in BiGG, VMH, KEGG or MetaCyc, so a group may be only a fragment of its pathway.

1. Arsenate reductase, EC 1.20.4.1
   Arsenate + 2 Reduced glutathione → Arsenite + Oxidized glutathione + H2O  (cytosol)

2. Calcium (Ca+2) transport out via proton antiport (periplasm)
   Calcium [cytosol] + H+ [periplasm] → H+ [cytosol] + Calcium [periplasm]
   Genes: WP_083637696.1

3. Chloride transport out via proton antiport (2:1) (periplasm)
   H+ [cytosol] + 2 Chloride [periplasm] → 2 Chloride [cytosol] + H+ [periplasm]
   Genes: WP_083637722.1

4. Cuprous Oxidase (Cu+1), EC 1.16.3
   4 Cu+ + 4 H+ + O2 → 4 Cu2+ + 2 H2O  (periplasm)
   Genes: WP_075290366.1

5. Copper transport in via permease (no H+)
   Cu2+ [periplasm] → Cu2+ [cytosol]

6. Copper (Cu+2) ABC transporter (periplasm), EC 3.6.3.4
   ATP [cytosol] + Cu2+ [cytosol] + H2O [cytosol] → ADP [cytosol] + H+ [cytosol] + Phosphate [cytosol] + Cu2+ [periplasm]
   Genes: WP_075292088.1

7. FMNH2-dependent monooxygenase, EC 1.14.14.5
   Reduced FMN + Isethionic acid + O2 → FMN + Glycolaldehyde + H+ + H2O + Sulfite  (cytosol)
   Genes: WP_075289286.1

8. FMNH2-dependent monooxygenase (methanesulfonate), EC 1.14.14.5
   Reduced FMN + Methanesulfonate + O2 → Formaldehyde + FMN + H+ + H2O + Sulfite  (cytosol)
   Genes: WP_075289286.1

9. FMNH2-dependent monooxygenase (ethanesulfonate)
   Ethanesulfonate + Reduced FMN + O2 → Acetaldehyde + FMN + H+ + H2O + Sulfite  (cytosol)
   Genes: WP_075289286.1

10. FMNH2-dependent monooxygenase (butanesulfonate), EC 1.14.14.5
   Butanesulfonate + Reduced FMN + O2 → Butanal + FMN + H+ + H2O + Sulfite  (cytosol)
   Genes: WP_075289286.1

11. FMNH2-dependent monooxygenase (sulfoacetate)
   Reduced FMN + O2 + Sulfoacetate → FMN + Glyoxylate + H+ + H2O + Sulfite  (cytosol)
   Genes: WP_075289286.1

12. Mercury (Hg+2) ABC transporter (periplasm)
   ATP [cytosol] + H2O [cytosol] + Hg2+ [cytosol] → ADP [cytosol] + H+ [cytosol] + Phosphate [cytosol] + Hg2+ [periplasm]
   Genes: WP_075292088.1

13. Mercury (Hg+2) transport out via proton antiport (periplasm)
   Hg2+ [cytosol] + H+ [periplasm] → H+ [cytosol] + Hg2+ [periplasm]
   Genes: WP_075289695.1

14. Magnesium (+2) transport in via diffusion
   Magnesium [periplasm] → Magnesium [cytosol]
   Genes: WP_075290270.1

15. Magnesium (Mg+2) ABC transporter (ubtake, periplasm), EC 3.6.3.2
   ATP [cytosol] + H2O [cytosol] + Magnesium [periplasm] → ADP [cytosol] + H+ [cytosol] + Magnesium [cytosol] + Phosphate [cytosol]
   Genes: WP_075293245.1

16. Molybdate transport via ABC system (periplasm), EC 3.6.3.29
   ATP [cytosol] + H2O [cytosol] + Molybdate [periplasm] → ADP [cytosol] + H+ [cytosol] + Molybdate [cytosol] + Phosphate [cytosol]
   Genes: (WP_075289481.1 and WP_075289482.1 and WP_075289483.1) or (WP_075292738.1 and WP_075292739.1 and WP_075292740.1 and WP_075292741.1)

17. Sodium transport out via proton antiport (cytoplasm to periplasm)
   Sodium [cytosol] + H+ [periplasm] → H+ [cytosol] + Sodium [periplasm]
   Genes: WP_075292798.1 or WP_083637518.1 or WP_083637696.1

18. Ammonia reversible transport (periplasm)
   Ammonium [periplasm] ⇌ Ammonium [cytosol]
   Genes: WP_075291686.1 (can also be spontaneous)

19. O2 transport via diffusion (periplasm)
   O2 [periplasm] ⇌ O2 [cytosol]
   Genes: none (spontaneous)

20. Phosphate reversible transport via symport (periplasm)
   H+ [periplasm] + Phosphate [periplasm] ⇌ H+ [cytosol] + Phosphate [cytosol]
   Genes: WP_075293113.1

21. Salmochelin S4 Fe III transport via ABC system periplasm
   ATP [cytosol] + H2O [cytosol] + Salmochelin-S4-Fe-III [periplasm] → ADP [cytosol] + H+ [cytosol] + Phosphate [cytosol] + Salmochelin-S4-Fe-III [cytosol]

22. Salmochelin S4 Fe III reduction Fe III unloading
   FADH2 + 2 Salmochelin-S4-Fe-III → FAD + 2 Fe2+ + 2 H+ + 2 Salmochelin-S4  (cytosol)

23. Iron (Fe+2) transport out via proton antiport (periplasm)
   Fe2+ [cytosol] + H+ [periplasm] → H+ [cytosol] + Fe2+ [periplasm]
   Genes: WP_075289695.1

24. Iron (II) transport via ABC system (periplasm)
   ATP [cytosol] + H2O [cytosol] + Fe2+ [periplasm] → ADP [cytosol] + Fe2+ [cytosol] + H+ [cytosol] + Phosphate [cytosol]
   Genes: WP_075291508.1

25. Ferroxidase, EC 1.16.3.1
   4 Fe2+ + 4 H+ + O2 → 4 Fe3+ + 2 H2O  (periplasm)
   Genes: WP_075290366.1

26. Iron (III) transport via ABC system (periplasm to cytoplasm), EC 3.6.3.30
   ATP [cytosol] + H2O [cytosol] + Fe3+ [periplasm] → ADP [cytosol] + Fe3+ [cytosol] + H+ [cytosol] + Phosphate [cytosol]
   Genes: WP_075292073.1 and WP_075292553.1 and WP_075292594.1

27. Salmochelin S4 transport secretion periplasm
   H+ [periplasm] + Salmochelin-S4 [periplasm] → H+ [cytosol] + Salmochelin-S4 [extracellular space]

28. Sulfate transport via ABC system (periplasm), EC 3.6.3.25
   ATP [cytosol] + H2O [cytosol] + Sulfate [periplasm] → ADP [cytosol] + H+ [cytosol] + Phosphate [cytosol] + Sulfate [cytosol]
   Genes: (WP_075289481.1 and WP_075289482.1 and WP_075289483.1) or (WP_075292166.1 and WP_075292738.1 and WP_075292740.1 and WP_075292741.1) or (WP_075292738.1 and WP_075292739.1 and WP_075292740.1 and WP_075292741.1)

29. Thiosulfate transport via ABC system (periplasm), EC 3.6.3.25
   ATP [cytosol] + H2O [cytosol] + Thiosulfate [periplasm] → ADP [cytosol] + H+ [cytosol] + Phosphate [cytosol] + Thiosulfate [cytosol]
   Genes: (WP_075292166.1 and WP_075292738.1 and WP_075292740.1 and WP_075292741.1) or (WP_075292738.1 and WP_075292739.1 and WP_075292740.1 and WP_075292741.1)

30. Cadmium (Cd+2) ABC transporter (periplasm), EC 3.6.3.46
   ATP [cytosol] + Cadmium [cytosol] + H2O [cytosol] → ADP [cytosol] + H+ [cytosol] + Phosphate [cytosol] + Cadmium [periplasm]
   Genes: WP_075292088.1

31. Cadmium (+2) transport in via permease (no H+)
   Cadmium [periplasm] → Cadmium [cytosol]

32. Cadmium (Cd+2) transport out via proton antiport (periplasm)
   Cadmium [cytosol] + H+ [periplasm] → H+ [cytosol] + Cadmium [periplasm]
   Genes: WP_075289695.1

33. Cobalt (Co+2) ABC transporter (periplasm)
   ATP [cytosol] + Co2+ [cytosol] + H2O [cytosol] → ADP [cytosol] + H+ [cytosol] + Phosphate [cytosol] + Co2+ [periplasm]
   Genes: WP_075292088.1

34. Cobalt transport in via permease (no H+)
   Co2+ [periplasm] → Co2+ [cytosol]
   Genes: WP_075290270.1

35. Cobalt (Co+2) transport out via proton antiport (periplasm)
   Co2+ [cytosol] + H+ [periplasm] → H+ [cytosol] + Co2+ [periplasm]
   Genes: WP_075289695.1

36. Potassium transport in via proton symport (periplasm)
   H+ [periplasm] + Potassium [periplasm] → H+ [cytosol] + Potassium [cytosol]
   Genes: WP_075292579.1

37. Potassium transport out via proton antiport (periplasm)
   Potassium [cytosol] + H+ [periplasm] → H+ [cytosol] + Potassium [periplasm]
   Genes: WP_075289957.1 or WP_075292744.1 or WP_075292798.1 or WP_083637518.1 or WP_083637696.1

38. Manganese (Mn+2) transport out via proton antiport (periplasm)
   Mn2+ [cytosol] + H+ [periplasm] → H+ [cytosol] + Mn2+ [periplasm]
   Genes: WP_075289695.1

39. Manganese Mn2 transport via ABC system periplasm, EC 3.6.3.35
   ATP [cytosol] + H2O [cytosol] + Mn2+ [periplasm] → ADP [cytosol] + H+ [cytosol] + Mn2+ [cytosol] + Phosphate [cytosol]
   Genes: WP_075291155.1 and WP_075291156.1 and WP_075291157.1 and WP_075291158.1

40. Nickle (Ni+2) ABC transporter (periplasm), EC 3.6.3.24
   ATP [cytosol] + H2O [cytosol] + Nickel [cytosol] → ADP [cytosol] + H+ [cytosol] + Phosphate [cytosol] + Nickel [periplasm]
   Genes: WP_075292088.1

41. Nickel (+2) transport in via permease (no H+)
   Nickel [periplasm] → Nickel [cytosol]
   Genes: WP_075290270.1

42. Nickle (Ni+2) transport out via proton antiport (periplasm)
   Nickel [cytosol] + H+ [periplasm] → H+ [cytosol] + Nickel [periplasm]
   Genes: WP_075289695.1

43. Zinc (Zn+2) ABC transporter, efflux (periplasm), EC 3.6.3.5
   ATP [cytosol] + H2O [cytosol] + Zinc [cytosol] → ADP [cytosol] + H+ [cytosol] + Phosphate [cytosol] + Zinc [periplasm]
   Genes: WP_075292088.1

44. Zinc (Zn+2) transport via ABC system (periplasm), EC 3.6.3.5
   ATP [cytosol] + H2O [cytosol] + Zinc [periplasm] → ADP [cytosol] + H+ [cytosol] + Phosphate [cytosol] + Zinc [cytosol]
   Genes: WP_075292661.1 and WP_075292662.1 and WP_075292800.1

45. Zinc (Zn+2) transport out via proton antiport (periplasm)
   Zinc [cytosol] + H+ [periplasm] → H+ [cytosol] + Zinc [periplasm]
   Genes: WP_075289695.1

Genes: WP_083637696.1, WP_075292088.1, WP_075289695.1, WP_083637722.1, WP_075290270.1, WP_075290366.1, WP_075289286.1, WP_075291508.1, WP_075292073.1, WP_075292553.1, WP_075292594.1, WP_075292579.1, WP_075289957.1, WP_075292744.1, WP_075292798.1, WP_083637518.1, WP_075293245.1, WP_075291155.1, WP_075291156.1, WP_075291157.1, WP_075291158.1, WP_075289481.1, WP_075289482.1, WP_075289483.1, WP_075292738.1, WP_075292739.1, WP_075292740.1, WP_075292741.1, WP_075291686.1, WP_075293113.1, WP_075292166.1, WP_075292661.1, WP_075292662.1, WP_075292800.1